Protoheme biosynthesis in Acinetobacter equi

Class: Porphyrin-containing compound metabolism. Proteins placed by automatic annotation (unreviewed entries).

Sub-pathway: protoheme from protoporphyrin-IX
Step 1 of 1: protoporphyrin ferrochelatase (EC 4.98.1.1); coproporphyrin ferrochelatase (EC 4.99.1.9). Genes: hemH (AOY20_02115, A0A0N9VYV7)
  heme b + 2 H(+) = protoporphyrin IX + Fe(2+) [RHEA:22584]
  Fe-coproporphyrin III + 2 H(+) = coproporphyrin III + Fe(2+) [RHEA:49572]
